# protein > degradation > ubiquitin > E1

Organism: Eucalyptus grandis
Source: MapMan bin assignment (MapMan 3, Phytozome 201)

Genes assigned to this bin (5):
LOC104414871, EUGRSUZ_G01699, LOC104432622, LOC104426142, EUGRSUZ_H03570

Identifier: 29.5.11.2
Parent bin: protein > degradation > ubiquitin
